Organism: Sphingobacterium paucimobilis HER1398. Proteins placed by automatic annotation (unreviewed entries).

Member: gamma-glutamyltransferase (EC 2.3.2.2); glutathione gamma-glutamate hydrolase (EC 3.4.19.13). Genes: M472_20765 (U2JEU3)
  an N-terminal (5-L-glutamyl)-[peptide] + an alpha-amino acid = 5-L-glutamyl amino acid + an N-terminal L-alpha-aminoacyl-[peptide] [RHEA:23904]
  an S-substituted glutathione + H2O = an S-substituted L-cysteinylglycine + L-glutamate [RHEA:59468]
  glutathione + H2O = L-cysteinylglycine + L-glutamate [RHEA:28807]

Pathway: glutathione metabolism (sulfur metabolism) in Sphingobacterium paucimobilis HER1398.
